# Cell cycle organisation > mitosis and meiosis > sister chromatid separation > spindle assembly checkpoint machinery > mitotic checkpoint kinase (MPS1)

Organism: Brassica oleracea
Source: MapMan bin assignment (PLAZA 5.0)

Genes assigned to this bin (2):
- BolC6t38247H
- BolC6t40191H

Identifier: 13.3.4.5.6
Parent bin: Cell cycle organisation > mitosis and meiosis > sister chromatid separation > spindle assembly checkpoint machinery
